Transport, extracellular in Derxia gummosa DSM 723
Subsystem of EMBL GEMs Derxia gummosa DSM 723, a genome-scale metabolic model of Derxia gummosa DSM 723. It holds 27 reactions and 11 genes.
The model file names no subsystems; reactions are grouped by the subsystem or pathway that their identifiers have in BiGG, VMH, KEGG or MetaCyc, so a group may be only a fragment of its pathway.

1. Acetaldehyde reversible transport (ACALDt)
   Acetaldehyde [extracellular space] <-> Acetaldehyde [cytosol]
   Genes: none (spontaneous)

2. 2 oxoglutarate reversible transport via symport (AKGt2r)
   2-Oxoglutarate [extracellular space] + H+ [extracellular space] <-> 2-Oxoglutarate [cytosol] + H+ [cytosol]
   Genes: WP_034412064.1

3. Aspartate transport via proton symport (2 H) (ASPt2_2)
   L-Aspartate [extracellular space] + 2 H+ [extracellular space] -> L-Aspartate [cytosol] + 2 H+ [cytosol]
   Genes: WP_051377952.1

4. Benzoate transport (diffusion) (BZt)
   Benzoate [extracellular space] <-> Benzoate [cytosol]
   Genes: none (spontaneous)

5. Lysine/Cadaverine antiporter (CADVt)
   1,5-Diaminopentane [cytosol] + H+ [extracellular space] + L-Lysine [extracellular space] -> H+ [cytosol] + L-Lysine [cytosol] + 1,5-Diaminopentane [extracellular space]

6. CO2 transporter via diffusion (CO2t)
   CO2 [extracellular space] <-> CO2 [cytosol]
   Genes: none (spontaneous)

7. D lactate transport via proton symport (D_LACt2)
   H+ [extracellular space] + D-Lactate [extracellular space] <-> H+ [cytosol] + D-Lactate [cytosol]
   Genes: WP_028311216.1

8. Fumarate transport via proton symport (2 H) (FUMt2_2)
   Fumarate [extracellular space] + 2 H+ [extracellular space] -> Fumarate [cytosol] + 2 H+ [cytosol]
   Genes: WP_051377952.1

9. Glyceraldehyde facilitated diffusion (GLYALDt)
   D-Glyceraldehyde [extracellular space] <-> D-Glyceraldehyde [cytosol]
   Genes: WP_028311916.1

10. Glycolate transport via proton symport, reversible (GLYCLTt2r)
   Glycolate [extracellular space] + H+ [extracellular space] <-> Glycolate [cytosol] + H+ [cytosol]
   Genes: WP_028311216.1

11. Glycerol transport via channel (GLYCt)
   Glycerol [cytosol] <-> Glycerol [extracellular space]
   Genes: WP_028311916.1

12. H2O transport via diffusion (H2Ot)
   H2O [extracellular space] <-> H2O [cytosol]
   Genes: none (spontaneous)

13. H2St
   Hydrogen sulfide [extracellular space] <-> Hydrogen sulfide [cytosol]
   Genes: none (spontaneous)

14. Potassium reversible transport  via proton symport (Kt2r)
   H+ [extracellular space] + Potassium [extracellular space] -> H+ [cytosol] + Potassium [cytosol]
   Genes: WP_028311780.1

15. Lactose transport via proton symport (LCTSt)
   H+ [extracellular space] + Lactose [extracellular space] <-> H+ [cytosol] + Lactose [cytosol]

16. L lactate reversible transport via proton symport (L_LACt2r)
   H+ [extracellular space] + L-Lactate [extracellular space] <-> H+ [cytosol] + L-Lactate [cytosol]
   Genes: WP_028311216.1

17. Malate transport via proton symport (2 H) (MALt2_2)
   2 H+ [extracellular space] + L-Malate [extracellular space] -> 2 H+ [cytosol] + L-Malate [cytosol]
   Genes: WP_051377952.1

18. Sodium proton antiporter  HNA is 11 (NAt3_1)
   Sodium [cytosol] + H+ [extracellular space] -> H+ [cytosol] + Sodium [extracellular space]
   Genes: WP_028310144.1

19. Sodium proton antiporter (H:NA is 1.5) (NAt3_15)
   2 Sodium [cytosol] + 3 H+ [extracellular space] -> 3 H+ [cytosol] + 2 Sodium [extracellular space]
   Genes: WP_028310144.1

20. Ammonia reversible transport (NH4t)
   Ammonium [extracellular space] <-> Ammonium [cytosol]
   Genes: WP_051378761.1 or WP_084545368.1 (can also be spontaneous)

21. NO transport (diffusion) (NOt)
   Nitric oxide [extracellular space] <-> Nitric oxide [cytosol]

22. O2 transport  diffusion (O2t)
   O2 [extracellular space] <-> O2 [cytosol]
   Genes: none (spontaneous)

23. L proline reversible transport via proton symport (PROt2r)
   H+ [extracellular space] + L-Proline [extracellular space] <-> H+ [cytosol] + L-Proline [cytosol]
   Genes: WP_028310874.1

24. Na+/Proline-L symporter (PROt4)
   Sodium [extracellular space] + L-Proline [extracellular space] -> Sodium [cytosol] + L-Proline [cytosol]
   Genes: WP_028311046.1

25. Spermidine transport out via proton antiport (SPMDt3)
   Spermidine [cytosol] + H+ [extracellular space] -> H+ [cytosol] + Spermidine [extracellular space]
   Genes: WP_028309870.1

26. Succinate transport via proton symport (2 H) (SUCCt2_2)
   2 H+ [extracellular space] + Succinate [extracellular space] -> 2 H+ [cytosol] + Succinate [cytosol]
   Genes: WP_051377952.1

27. Urea transport via facilitate diffusion (UREAt)
   Urea [extracellular space] <-> Urea [cytosol]
   Genes: WP_028311916.1